GDP-L-fucose biosynthesis via de novo pathway in Chitinophaga tropicalis

Class: Nucleotide-sugar biosynthesis. Proteins placed by automatic annotation (unreviewed entries).

Sub-pathway: GDP-L-fucose from GDP-alpha-D-mannose
Step 2 of 2: GDP-L-fucose synthase (EC 1.1.1.271). Genes: fcl (GO493_04180, A0A7K1TZA3), fcl (GO493_25860, A0A7K1UBN7)
  GDP-beta-L-fucose + NADP(+) = GDP-4-dehydro-alpha-D-rhamnose + NADPH + H(+) [RHEA:18885]
